One subsystem of AGORA2 Micrococcus luteus RIT324w, a genome-scale metabolic model of Micrococcus luteus RIT324w, version 2.01: 6 reactions and 4 genes.
Reactions are grouped by the subsystem they have in other AGORA2 strains.

1. N-acetylglutamate synthase, EC 2.3.1.1
   Acetyl-CoA + L-glutamate → N-acetyl-L-glutamate(2-) + CoA + H+  (cytoplasm)
   Genes: Micrococcus_luteus_RIT324w__.RAST.CDS.963
   MetaNetX MNXR30582

2. N-acetyl-g-glutamyl-phosphate reductase, EC 1.2.1.38
   2-acetamido-5-oxopentanoate + NADP+ + phosphate ⇌ N-acetyl-L-gamma-glutamyl phosphate(3-) + H+ + NADPH  (cytoplasm)
   Genes: Micrococcus_luteus_RIT324w__.RAST.CDS.1295
   MetaNetX MNXR571

3. L-Glutamate 5-Semialdehyde Dehydratase (Spontaneous)
   L-Glutamate 5-semialdehyde → 1-Pyrroline-5-carboxylate + H2O + H+  (cytoplasm)
   Rhea 28237; KEGG R03314; MetaNetX MNXR99897

4. ornithine carbamoyltransferase, EC 2.1.3.3
   Carbamoyl phosphate + Ornithine ⇌ L-citrulline + H+ + phosphate  (cytoplasm)
   Genes: Micrococcus_luteus_RIT324w__.RAST.CDS.1299
   MetaNetX MNXR51003

5. Ornithine Decarboxylase, EC 4.1.1.17
   H+ + Ornithine → CO2 + Putrescine  (cytoplasm)
   Rhea 22967; KEGG R00670; MetaNetX MNXR102209

6. Spermidine Synthase, EC 2.5.1.16
   S-Adenosylmethioninamine + Putrescine → 5-Methylthioadenosine + H+ + Spermidine  (cytoplasm)
   Genes: Micrococcus_luteus_RIT324w__.RAST.CDS.2501
   KEGG R01920; MetaNetX MNXR95860

Subsystem: Urea cycle